Taurine and hypotaurine metabolism - Providencia heimbachae
KEGG pathway phei00430
Organism: Providencia heimbachae (Prokaryotes > Bacteria > Enterobacteria > Providencia)
Derived from the reference map by orthology, which does not show that the pathway is active here.
Class: Metabolism > Metabolism of other amino acids

[Phosphate acetyltransferase-acetate kinase pathway, acetyl-CoA => acetate (module M00579, complete in this genome)]
1) Acetyl-CoA <=> Acetyl phosphate. Acetyl-CoA + Orthophosphate <=> CoA + Acetyl phosphate (R00230, EC 2.3.1.8). Catalysed by phosphate acetyltransferase: pta (NCTC12003_01545); putative phosphotransacetylase: pduL (NCTC12003_03416).
2) Acetyl phosphate <=> Acetate. ATP + Acetate <=> ADP + Acetyl phosphate (R00315, EC 2.7.2.1). Catalysed by acetate kinase: ackA (NCTC12003_01546).

[Further reactions]
  L-Cysteate => Taurine. L-Cysteate <=> Taurine + CO2 (R01682, EC 4.1.1.15). Catalysed by glutamate decarboxylase: gadB (NCTC12003_03835).
  Taurine => 5-L-Glutamyl-taurine. (5-L-Glutamyl)-peptide + Taurine <=> Peptide + 5-L-Glutamyl-taurine (R01687, EC 2.3.2.2). Catalysed by gamma-glutamyltranspeptidase / glutathione hydrolase: ggt (NCTC12003_00717).
  3-Sulfino-L-alanine => Hypotaurine. 3-Sulfino-L-alanine <=> Hypotaurine + CO2 (R02466, EC 4.1.1.15). Catalysed by glutamate decarboxylase: gadB.

[Compounds on the reference map, across all species]
Pyruvate; Acetyl-CoA; L-Glutamate; 2-Oxoglutarate; Acetate; L-Alanine; Acetaldehyde; Sulfite; L-Cysteine; Acetyl phosphate; Taurine; L-Cysteate; Hypotaurine; Sulfoacetaldehyde; 3-Sulfino-L-alanine; Cysteamine; Taurocyamine; N-Phosphotaurocyamine; Taurocholate; 2-Hydroxyethanesulfonate; 5-L-Glutamyl-taurine; Aminoacetaldehyde; Sulfoacetate; Sulfoacetyl-CoA

[Modules complete in this genome]
  Phosphate acetyltransferase-acetate kinase pathway, acetyl-CoA => acetate (M00579)

[Related pathways]
  Cysteine and methionine metabolism; Cyanoamino acid metabolism; Glutathione metabolism; Pyruvate metabolism; Sulfur metabolism
